One subsystem of EMBL GEMs Paludibacterium yongneupense DSM 18731, a genome-scale metabolic model of Paludibacterium yongneupense DSM 18731: 6 reactions and 9 genes.
The model file names no subsystems; reactions are grouped by the subsystem or pathway that their identifiers have in BiGG, VMH, KEGG or MetaCyc, so a group may be only a fragment of its pathway.

1. Methylglyoxal synthase, EC 4.2.3.3
   Dihydroxyacetone phosphate => Methylglyoxal + Phosphate  (cytosol)
   Genes: none (spontaneous)

2. Aldose reductase (methylglyoxal), EC 1.1.1.-
   H+ + Methylglyoxal + NADPH => Acetol + NADP+  (cytosol)
   Genes: WP_028534071.1 or WP_028534133.1 or WP_028535889.1

3. D-Lactaldehyde:NAD+ 1-oxidoreductase, EC 1.1.1.79
   H+ + Methylglyoxal + NADH => D-Lactaldehyde + NAD+  (cytosol)
   Genes: WP_028535284.1

4. L-Lactaldehyde:NADP+ 1-oxidoreductase, EC 1.2.1.49
   H+ + Methylglyoxal + NADPH => L-Lactaldehyde + NADP+  (cytosol)
   Genes: WP_028536931.1

5. Lactoylglutathione lyase, EC 4.4.1.5
   Reduced glutathione + Methylglyoxal => (R)-S-Lactoylglutathione  (cytosol)
   Genes: WP_028535543.1 or WP_051229243.1

6. Hydroxyacylglutathione hydrolase, EC 3.1.2.6
   H2O + (R)-S-Lactoylglutathione => Reduced glutathione + H+ + D-Lactate  (cytosol)
   Genes: WP_028535168.1 or WP_028536980.1

Subsystem: Methylglyoxal Metabolism